Path2Models BMID000000141735: Alanine, aspartate and glutamate metabolism
Organism: Theileria annulata strain Ankara
11 reactions and 7 genes.
The model assigns no subsystems; reactions are grouped by the KEGG pathway of their KEGG reaction, so a group may be only a fragment of its pathway. Arrows are two-way because the pipeline did not curate directions.

1. N6-(1,2-dicarboxyethyl)AMP AMP-lyase (fumarate-forming), EC 4.3.2.2
   AMP + fumarate(2-) <-> N(6)-(1,2-dicarboxylatoethyl)-AMP(4-)  (intracellular)
   Genes: TA18170
   KEGG R01083

2. IMP:L-aspartate ligase (GDP-forming), EC 6.3.4.4
   H(+) + IMP(2-) + L-aspartate(1-) + GTP <-> 2 H(+) + GDP(2-) + N(6)-(1,2-dicarboxylatoethyl)-AMP(4-) + phosphate  (intracellular)
   Genes: TA17235
   KEGG R01135

3. hydrogen-carbonate:L-glutamine amido-ligase (ADP-forming, carbamate-phosphorylating), EC 6.3.5.5
   H2O + 2 ATP + L-glutamine zwitterion + bicarbonate <-> 2 H(+) + carbamoyl phosphate(2-) + 2 ADP + L-glutamate + phosphate  (intracellular)
   Genes: TA02545
   KEGG R00575

4. carbamoyl-phosphate:L-aspartate carbamoyltransferase, EC 2.1.3.2
   H(+) + N-carbamoyl-L-aspartate(2-) + phosphate <-> carbamoyl phosphate(2-) + L-aspartate(1-)  (intracellular)
   Genes: TA20650
   KEGG R01397

5. L-Aspartate:2-oxoglutarate aminotransferase, EC 2.6.1.1
   oxaloacetate + L-glutamate <-> 2-oxoglutarate + L-aspartate(1-)  (intracellular)
   Genes: TA12970
   KEGG R00355

6. L-glutamate:NAD+ oxidoreductase (deaminating), EC 1.4.1.2, 1.4.1.3, 1.4.1.4
   H2O + NAD(+) + L-glutamate <-> H(+) + NADH(2-) + NH4(+) + 2-oxoglutarate  (intracellular)
   Genes: TA11105 or TA12970
   KEGG R00243

7. L-glutamate:NAD+ oxidoreductase (transaminating), EC 1.4.1.14
   H(+) + NADH(2-) + 2-oxoglutarate + L-glutamine zwitterion <-> NAD(+) + 2 L-glutamate  (intracellular)
   Genes: TA11105 or TA12970
   KEGG R00093

8. L-glutamine:D-fructose-6-phosphate isomerase (deaminating), EC 2.6.1.16
   L-glutamine zwitterion + beta-D-fructofuranose 6-phosphate(2-) <-> 2-ammonio-2-deoxy-D-glucopyranose 6-phosphate(1-) + L-glutamate  (intracellular)
   Genes: TA15930
   KEGG R00768

9. L-Glutamate:NADP+ oxidoreductase (transaminating), EC 1.4.1.13
   H(+) + 2-oxoglutarate + L-glutamine zwitterion + NADPH <-> NADP(+) + 2 L-glutamate  (intracellular)
   Genes: TA11105 or TA12970
   KEGG R00114

10. L-Glutamate:NADP+ oxidoreductase (deaminating), EC 1.4.1.13, 1.4.1.2, 1.4.1.3, 1.4.1.4
   H2O + NADP(+) + L-glutamate <-> H(+) + NH4(+) + 2-oxoglutarate + NADPH  (intracellular)
   Genes: TA11105 or TA12970
   KEGG R00248

11. L-Alanine:2-oxoglutarate aminotransferase, EC 2.6.1.2
   pyruvate + L-glutamate <-> 2-oxoglutarate + L-alanine zwitterion  (intracellular)
   Genes: TA12970
   KEGG R00258